Organism: Nitratidesulfovibrio vulgaris Hildenborough, genome GCF_000195755.1 (Thermodesulfobacteriota); 10 of 11 orthologous groups of one pathway present.

- PrsA, Phosphoribosylpyrophosphate synthetase (COG0462; EC 2.7.6.1): DVU_RS07445 (WP_010938866.1, 312 aa)
  D-ribose 5-phosphate + ATP = 5-phospho-alpha-D-ribose 1-diphosphate + AMP + H(+)
- HisG, ATP phosphoribosyltransferase (COG0040; EC 2.4.2.17): DVU_RS00570 (WP_010937425.1, 293 aa)
  1-(5-phospho-beta-D-ribosyl)-ATP + diphosphate = 5-phospho-alpha-D-ribose 1-diphosphate + ATP
- HisI1, Phosphoribosyl-AMP cyclohydrolase (COG0139; EC 3.5.4.19): DVU_RS00565 (WP_010937424.1, 126 aa)
  1-(5-phospho-beta-D-ribosyl)-5'-AMP + H2O = 1-(5-phospho-beta-D-ribosyl)-5-[(5-phospho-beta-D-ribosylamino)methylideneamino]imidazole-4-carboxamide
- HisA, Phosphoribosylformimino-5-aminoimidazole carboxamide ribonucleotide (ProFAR) isomerase (COG0106; EC 5.3.1.16): DVU_RS04905 (WP_010938337.1, 249 aa)
  1-(5-phospho-beta-D-ribosyl)-5-[(5-phospho-beta-D-ribosylamino)methylideneamino]imidazole-4-carboxamide = 5-[(5-phospho-1-deoxy-D-ribulos-1-ylimino)methylamino]-1-(5-phospho-beta-D-ribosyl)imidazole-4-carboxamide
- HisF, Imidazole glycerol-phosphate, synthase subunit (COG0107; EC 4.3.2.10): DVU_RS01420 (WP_010937595.1, 259 aa)
  5-[(5-phospho-1-deoxy-D-ribulos-1-ylimino)methylamino]-1-(5-phospho-beta-D-ribosyl)imidazole-4-carboxamide + L-glutamine = D-erythro-1-(imidazol-4-yl)glycerol 3-phosphate + 5-amino-1-(5-phospho-beta-D-ribosyl)imidazole-4-carboxamide + L-glutamate + H(+)
- HisH, Imidazole glycerol-phosphate synthase, glutamine amidotransferase subunit (COG0118; EC 4.3.2.10): DVU_RS01415 (WP_010937594.1, 213 aa)
  5-[(5-phospho-1-deoxy-D-ribulos-1-ylimino)methylamino]-1-(5-phospho-beta-D-ribosyl)imidazole-4-carboxamide + L-glutamine = D-erythro-1-(imidazol-4-yl)glycerol 3-phosphate + 5-amino-1-(5-phospho-beta-D-ribosyl)imidazole-4-carboxamide + L-glutamate + H(+)
- HisB2, Imidazole glycerol-phosphate dehydratase (COG0131; EC 4.2.1.19): DVU_RS04915 (WP_010938339.1, 202 aa)
  D-erythro-1-(imidazol-4-yl)glycerol 3-phosphate = 3-(imidazol-4-yl)-2-oxopropyl phosphate + H2O
- HisB1/GmhB, Histidinol phosphatase, HAD superfamily (COG0241; EC 3.1.3.15): DVU_RS04980 (WP_010938353.1, 212 aa)
  L-histidinol phosphate + H2O = L-histidinol + phosphate
- HIS2, Histidinol phosphatase, PHP family (COG1387; EC 3.1.3.15): DVU_RS04650 (WP_010938281.1, 219 aa), DVU_RS11645 (WP_010939760.1, 274 aa)
  L-histidinol phosphate + H2O = L-histidinol + phosphate
- HisD, Histidinol dehydrogenase (COG0141; EC 1.1.1.23): DVU_RS03775 (WP_010938097.1, 436 aa)
  L-histidinol + 2 NAD(+) + H2O = L-histidine + 2 NADH + 3 H(+)
Not found in this genome: HisI2 (COG0140)

Pathway or system: Histidine biosynthesis.
